Organism: Homo sapiens
Category: Metabolite Pathway / Metabolic

## Description
5-hydroxyhexadecanoylcarnitine is an acylcarnitine. The general role of acylcarnitines is to transport acyl-groups, organic acids and fatty acids, from the cytoplasm into the mitochondria so that they can be broken down to produce energy. As part of this process, 5-hydroxyhexadecanoic acid is first transported into the cell via the long-chain fatty acid transport protein 1 (FATP1). Once inside the cell it undergoes a reaction to form an acyl-CoA derivative called 5-hydroxyhexadecanoyl-CoA. This reaction is facilitated by the long-chain fatty-acid CoA ligase 1 protein, which adds a CoA moiety to appropriate acyl groups. Many acyl-CoA groups will then further react with other zwitterionic compounds such as carnitine (to form acylcarnitines) and amino acids (to form acyl amides). The carnitine needed to form acylcarnitines inside the cell is transported into the cell by the organic cation/carnitine transporter 2. In forming an acylcarnitine derivative, 5-hydroxyhexadecanoyl-CoA reacts with L-carnitine to form 5-hydroxyhexadecanoylcarnitine. This reaction is catalyzed by carnitine O-palmitoyltransferase. This enzyme resides in the mitochondrial outer membrane. While this reaction takes place, the 5-hydroxyhexadecanoylcarnitine is moved into the mitochondrial intermembrane space. Following the reaction, the newly synthesized acylcarnitine is transported into the mitochondrial matrix by a mitochondrial carnitine/acylcarnitine carrier protein found in the mitochondrial inner membrane. Once in the matrix, 5-hydroxyhexadecanoylcarnitine can react with the carnitine O-palmitoyltransferase 2 enzyme found in the mitochondrial inner membrane to once again form 5-hydroxyhexadecanoyl-CoA and L-carnitine. 5-hydroxyhexadecanoyl-CoA then enters into the mitochondrial beta-oxidation pathway to form aceytl-CoA. Acetyl-CoA can go on to enter the TCA cycle, or it can react with L-carnitine to form L-acetylcarnitine in a reaction catalyzed by Carnitine O-acetyltransferase. This reaction can occur in both directions, and L-acetylcarnitine and CoA can react to form acetyl-CoA and L-carnitine in certain circumstances. Finally, acetyl-CoA in the cytosol can be catalyzed by acetyl-CoA carboxylase 1 to form malonyl-CoA, which inhibits the action of carnitine O-palmitoyltransferase 1, thereby preventing 5-hydroxyhexadecanoylcarnitine from forming and thereby preventing it from being transported into the mitochondria.

## Proteins
Carnitine O-palmitoyltransferase 1, liver isoform (CPT1A, P50416); Long-chain fatty acid transport protein 1 (SLC27A1, Q6PCB7); Mitochondrial carnitine/acylcarnitine carrier protein (SLC25A20, O43772); Long-chain-fatty-acid--CoA ligase 1 (ACSL1, P33121); Acetyl-CoA carboxylase 1 (ACACA, Q13085); Malonyl-CoA decarboxylase, mitochondrial (MLYCD, O95822); Carnitine O-palmitoyltransferase 2, mitochondrial (CPT2, P23786); Carnitine O-acetyltransferase (CRAT, P43155); Transporter

## Genes in the diagram
SLC22A5

## Compounds and other labels in the diagram
5-hydroxyhexadecanoic acid; Acetyl-CoA; Adenosine monophosphate; Adenosine triphosphate; Biotin; Carbon dioxide; Coenzyme A; Fatty Acids; L-Acetylcarnitine; L-Carnitine; Magnesium; Malonyl-CoA; Manganese; Pyrophosphate

## Reactions among these elements
1. Malonyl-CoA => Acetyl-CoA + Carbon dioxide; catalyst: Malonyl-CoA decarboxylase, mitochondrial (MLYCD)
2. Acetyl-CoA + L-Carnitine <=> L-Acetylcarnitine + Coenzyme A; catalyst: Carnitine O-acetyltransferase (CRAT)
3. L-Acetylcarnitine + L-Carnitine => Acetyl-CoA + Coenzyme A; catalyst: Carnitine O-acetyltransferase (CRAT)
4. Acetyl-CoA => Malonyl-CoA; catalyst: Acetyl-CoA carboxylase 1 (ACACA)

## References
PMID 1607358, PMID 8584017, PMID 14702039, PMID 12189492, PMID 7892212

Pathway: Acylcarnitine 5-hydroxyhexadecanoylcarnitine (SMP0124252, PW125708)